Irak1
Organism: Rattus norvegicus (translated from human by orthology)
Evidence: text mining, prediction, high-throughput screens or automatic expansion of pathway diagrams; not curated as such by hand
Identifier: A0A0G2JYX9

Text-mined or predicted regulation:
- A6I2Q1 acts on Irak1 [REACH; PMID 25812014]
- Prkdc acts on Irak1 [REACH; PMID 25812014]
- A6JH20 induces transcription of Irak1 [ExTRI; PMID 24872416]
- Cebpd (CCAAT/enhancer-binding protein delta) induces transcription of Irak1 [ExTRI; PMID 22514649]
- Rara induces transcription of Irak1 [ExTRI; PMID 19752193]
- Transcription factors without a cited paper, each regulates transcription of Irak1: A0A8I5ZMQ8, Egr1, Hnf4a [PAZAR, DoRothEA confidence D]; Smad5 [ReMap, DoRothEA confidence D]